Sphingolipid metabolism - Varroa jacobsoni
KEGG pathway vja00600
Organism: Varroa jacobsoni (Eukaryotes > Animals > other Arthropods > Chelicerates)
The steps and any description are KEGG's general ones. This genome's genes are matched to them by orthology.
Class: Metabolism > Lipid metabolism

[Sphingosine biosynthesis (module M00099, complete in this genome)]
Step 1: Palmitoyl-CoA => 3-Dehydrosphinganine. Palmitoyl-CoA + L-Serine <=> 3-Dehydrosphinganine + CoA + CO2 (R01281, EC 2.3.1.50). Catalysed by serine palmitoyltransferase: lace (111259070), Spt-I (111266343).
Step 2: 3-Dehydrosphinganine => Sphinganine. Sphinganine + NADP+ <=> 3-Dehydrosphinganine + NADPH + H+ (R02978, EC 1.1.1.102). Catalysed by 3-dehydrosphinganine reductase: 111268768.
Step 3: Sphinganine => Dihydroceramide. Acyl-CoA + Sphinganine <=> CoA + Dihydroceramide (R06517, EC 2.3.1.291, 2.3.1.299). Catalysed by sphingoid base N-stearoyltransferase: 111264486, 111267351; sphingoid base N-palmitoyltransferase: schlank (111259237).
Step 4: Dihydroceramide => N-Acylsphingosine. Dihydroceramide + 2 Ferrocytochrome b5 + Oxygen + 2 H+ <=> N-Acylsphingosine + 2 Ferricytochrome b5 + 2 H2O (R06519, EC 1.14.19.17). Catalysed by sphingolipid 4-desaturase/C4-monooxygenase: ifc (111262501).
Step 5: N-Acylsphingosine => Sphingosine. N-Acylsphingosine + H2O <=> Fatty acid + Sphingosine (R01494, EC 3.5.1.23). Catalysed by acid ceramidase: 111258634.

[Sphingosine degradation (module M00100, complete in this genome)]
Step 1: Sphingosine => Sphingosine 1-phosphate. Sphingosine + ATP <=> Sphingosine 1-phosphate + ADP (R01926, EC 2.7.1.91). Catalysed by sphingosine kinase: 111263721.
Step 2: Sphingosine 1-phosphate => Ethanolamine phosphate. Sphingosine 1-phosphate <=> Ethanolamine phosphate + Hexadecenal (R06516, EC 4.1.2.27). Catalysed by sphinganine-1-phosphate aldolase: Sply (111259882).

[Further reactions]
N-Acylsphingosine => Glucosylceramide. UDP-glucose + N-Acylsphingosine <=> UDP + Glucosylceramide (R01497, EC 2.4.1.80). Catalysed by ceramide glucosyltransferase: GlcT (111261714).
Dihydroceramide => Sphinganine. Dihydroceramide + H2O <=> Fatty acid + Sphinganine (R06518, EC 3.5.1.23). Catalysed by dihydroceramidase: bwa (111264221); acid ceramidase: 111258634.
Sphinganine => Sphinganine 1-phosphate. ATP + Sphinganine <=> ADP + Sphinganine 1-phosphate (R02976, EC 2.7.1.91). Catalysed by sphingosine kinase: 111263721.
Sphinganine 1-phosphate => Ethanolamine phosphate. Sphinganine 1-phosphate <=> Ethanolamine phosphate + Hexadecanal (R02464, EC 4.1.2.27). Catalysed by sphinganine-1-phosphate aldolase: Sply.
Sphinganine 1-phosphate => Sphinganine. Sphinganine 1-phosphate + H2O <=> Sphinganine + Orthophosphate (R06520, EC 3.1.3.4). Catalysed by phospholipid phosphatase: 111260763, 111267933.
Phytoceramide => Phytosphingosine. Phytoceramide + H2O <=> Fatty acid + Phytosphingosine (R06528, EC 3.5.1.23). Catalysed by acid ceramidase: 111258634.
N-Acylsphingosine => Ceramide 1-phosphate. ATP + N-Acylsphingosine <=> ADP + Ceramide 1-phosphate (R01495, EC 2.7.1.138). Catalysed by ceramide kinase: Cerk (111272010).
Ceramide 1-phosphate => N-Acylsphingosine. Ceramide 1-phosphate + H2O <=> N-Acylsphingosine + Orthophosphate (R06522, EC 3.1.3.4). Catalysed by phospholipid phosphatase: 111260763, 111267933.
N-Acylsphingosine => Ceramide phosphoethanolamine. CDP-ethanolamine + N-Acylsphingosine <=> CMP + Ceramide phosphoethanolamine (R01503, EC 2.7.8.48). Catalysed by ceramide phosphoethanolamine synthase: Cpes (111261934).
Sphingomyelin => N-Acylsphingosine. Sphingomyelin + H2O <=> N-Acylsphingosine + Choline phosphate (R02541, EC 3.1.4.12). Catalysed by sphingomyelin phosphodiesterase: 111269307, 111271045, 111261927, 111271161, 111263619; sphingomyelin phosphodiesterase 2: nSMase (111261457); sphingomyelin phosphodiesterase 4: 111271809.
N-Acylsphingosine <=> Sphingomyelin. N-Acylsphingosine + Phosphatidylcholine <=> Sphingomyelin + 1,2-Diacyl-sn-glycerol (R08969, EC 2.7.8.27). Catalysed by sphingomyelin synthase / ceramide phosphoethanolamine synthase / phosphatidylethanolamine phospholipase C: 111273721.
N-Acylsphingosine => Ceramide phosphoethanolamine. Phosphatidylethanolamine + N-Acylsphingosine <=> Ceramide phosphoethanolamine + 1,2-Diacyl-sn-glycerol (R13541, EC 2.7.8.48). Catalysed by sphingomyelin synthase / ceramide phosphoethanolamine synthase / phosphatidylethanolamine phospholipase C: 111273721.
Galactosylceramide => Sulfatide. 3'-Phosphoadenylyl sulfate + Galactosylceramide <=> Adenosine 3',5'-bisphosphate + Sulfatide (R04017, EC 2.8.2.11). Catalysed by galactosylceramide sulfotransferase: 111262020.
Digalactosylceramide => Digalactosylceramide sulfate. 3'-Phosphoadenylyl sulfate + Digalactosylceramide <=> Adenosine 3',5'-bisphosphate + Digalactosylceramide sulfate (R05105, EC 2.8.2.11). Catalysed by galactosylceramide sulfotransferase: 111262020.
Sphingosine => N-Acylsphingosine. Acyl-CoA + Sphingosine <=> CoA + N-Acylsphingosine (R01496, EC 2.3.1.291, 2.3.1.299). Catalysed by sphingoid base N-stearoyltransferase: 111264486, 111267351; sphingoid base N-palmitoyltransferase: schlank.
Glucosylceramide => N-Acylsphingosine. Glucosylceramide + H2O <=> D-Glucose + N-Acylsphingosine (R01498, EC 3.2.1.45). Catalysed by glucosylceramidase: 111260813.
Lactosylceramide => Glucosylceramide. Lactosylceramide + H2O <=> Glucosylceramide + D-Galactose (R03355, EC 3.2.1.23). Catalysed by beta-galactosidase: Ect3 (111260075).
Lactosylceramide => Lactosylceramide sulfate. 3'-Phosphoadenylyl sulfate + Lactosylceramide <=> Adenosine 3',5'-bisphosphate + Lactosylceramide sulfate (R12960, EC 2.8.2.11). Catalysed by galactosylceramide sulfotransferase: 111262020.
Gangliotriaosylceramide-II3 sulfate => Lactosylceramide sulfate. Gangliotriaosylceramide-II3 sulfate + H2O <=> Lactosylceramide sulfate + N-Acetyl-D-galactosamine (R12963, EC 3.2.1.52). Catalysed by hexosaminidase: 111263267, 111272378.
Sphingosine 1-phosphate => Sphingosine. Sphingosine 1-phosphate + H2O <=> Sphingosine + Orthophosphate (R06521, EC 3.1.3.4). Catalysed by phospholipid phosphatase: 111260763, 111267933.
Globoside => alpha-D-Galactosyl-(1->4)-beta-D-galactosyl-(1->4)-beta-D-glucosyl-(1<->1)-ceramide. alpha-D-Galactosyl-(1->4)-beta-D-galactosyl-(1->4)-beta-D-glucosyl-(1<->1)-ceramide + N-Acetyl-D-galactosamine <=> Globoside + H2O (R04184, EC 3.2.1.52). Catalysed by hexosaminidase: 111263267, 111272378.
D-Galactosyl-N-acetyl-D-galactosaminyl-(N-acetylneuraminyl)-D-galactosyl-D-glucosylceramide => N-Acetyl-D-galactosaminyl-(N-acetylneuraminyl)-D-galactosyl-D-glucosylceramide. D-Galactosyl-N-acetyl-D-galactosaminyl-(N-acetylneuraminyl)-D-galactosyl-D-glucosylceramide + H2O <=> N-Acetyl-D-galactosaminyl-(N-acetylneuraminyl)-D-galactosyl-D-glucosylceramide + D-Galactose (R04633, EC 3.2.1.23). Catalysed by beta-galactosidase: Ect3.
N-Acetyl-D-galactosaminyl-(N-acetylneuraminyl)-D-galactosyl-D-glucosylceramide => GM3. N-Acetyl-D-galactosaminyl-(N-acetylneuraminyl)-D-galactosyl-D-glucosylceramide + H2O <=> GM3 + N-Acetyl-D-galactosamine (R04586, EC 3.2.1.52). Catalysed by hexosaminidase: 111263267, 111272378.
GA1 => GA2. GA1 + H2O <=> GA2 + D-Galactose (R05112, EC 3.2.1.23). Catalysed by beta-galactosidase: Ect3.
GA2 => Lactosylceramide. GA2 + H2O <=> Lactosylceramide + N-Acetyl-D-galactosamine (R03492, EC 3.2.1.52). Catalysed by hexosaminidase: 111263267, 111272378.
D-Glucosylsphingosine => Sphingosine. D-Glucosylsphingosine + H2O <=> D-Glucose + Sphingosine (R13178, EC 3.2.1.45). Catalysed by glucosylceramidase: 111260813.

[Other genes on the map]
111268162: ganglioside GM2 activator-like isoform X1 [K12383]
111260637: ganglioside GM2 activator-like [K12383]
111271469: uncharacterized protein LOC111271469 [K12383]

[Modules complete in this genome]
Sphingosine biosynthesis (M00099)
Sphingosine degradation (M00100)
Ceramide biosynthesis (M00094)
